Organism: Olea europaea
Source: MapMan bin assignment (PLAZA 5.0)

Tyrosyl sulfotransferase (4):
Oeu037301.1, Oeu014003.1, Oeu001281.1, Oeu030194.1

MapMan bin: Protein modification > tyrosine sulfation
Identifier: 18.6
Parent bin: Protein modification
Child terms with annotated genes: Protein modification > tyrosine sulfation > tyrosyl protein sulfotransferase (4)
